IMP biosynthesis via salvage pathway in Ilyobacter polytropus DSM 2926

Class: Purine metabolism. Proteins placed by automatic annotation (unreviewed entries).

Sub-pathway: IMP from hypoxanthine
Step 1 of 1: hypoxanthine phosphoribosyltransferase (EC 2.4.2.8). Genes: Ilyop_1319 (E3H9X2)
  IMP + diphosphate = hypoxanthine + 5-phospho-alpha-D-ribose 1-diphosphate [RHEA:17973]
  GMP + diphosphate = guanine + 5-phospho-alpha-D-ribose 1-diphosphate [RHEA:25424]
Step 1 of 1: hypoxanthine phosphoribosyltransferase (EC 2.4.2.8). Genes: Ilyop_1320 (E3H9X3)
  GMP + diphosphate = guanine + 5-phospho-alpha-D-ribose 1-diphosphate [RHEA:25424]
  IMP + diphosphate = hypoxanthine + 5-phospho-alpha-D-ribose 1-diphosphate [RHEA:17973]
